Path2Models BMID000000140799: Glutathione metabolism
Organism: Arabidopsis thaliana
23 reactions and 101 genes.
The model assigns no subsystems; reactions are grouped by the KEGG pathway of their KEGG reaction, so a group may be only a fragment of its pathway. Arrows are two-way because the pipeline did not curate directions.

1. 6-phospho-D-gluconate:NADP+ 2-oxidoreductase (decarboxylating) (MNXR2793_i), EC 1.1.1.-, 1.1.1.44
   CO(2) + D-ribulose 5-phosphate(2-) + NADPH <=> 6-phosphonatooxy-D-gluconate + NADP(+)  (intracellular)
   Genes: AT1G64190 or AT3G02360 or AT5G41670

2. D-glucose-6-phosphate:NADP+ 1-oxidoreductase (MNXR2456_i), EC 1.1.1.49
   H(+) + 6-O-phosphono-D-glucono-1,5-lactone + NADPH <=> NADP(+) + beta-D-glucose 6-phosphate(2-)  (intracellular)
   Genes: G6PD4 [AT1G09420] or G6PD3 [AT1G24280] or G6PD5 [AT3G27300] or G6PD2 [AT5G13110] or G6PD1 [AT5G35790] or G6PD6 [AT5G40760]

3. Isocitrate:NADP+ oxidoreductase (decarboxylating) (MNXR31729_i), EC 1.1.1.42
   CO(2) + 2-oxoglutarate + NADPH <=> NADP(+) + isocitrate(3-)  (intracellular)
   Genes: ICDH [AT1G54340] or cICDH [AT1G65930] or AT5G14590 or IDH-IV [AT1G32480] or IDH2 [AT2G17130] or IDH-VI [AT3G09810] or IDH1 [AT4G35260] or IDH-III [AT4G35650] or IDH-V [AT5G03290]

4. glutathione:NADP+ oxidoreductase (MNXR2826_i), EC 1.6.4.2, 1.8.1.7
   H(+) + glutathione disulfide(2-) + NADPH <=> NADP(+) + 2 glutathione  (intracellular)
   Genes: GR1 [AT3G24170] or GR [AT3G54660]

5. glutathione:hydrogen-peroxide oxidoreductase (MNXR2828_i), EC 1.11.1.9
   hydrogen peroxide + 2 glutathione <=> glutathione disulfide(2-) + 2 H2O  (intracellular)
   Genes: GPX8 [AT1G63460] or GPX1 [AT2G25080] or GPX2 [AT2G31570] or GPX4 [AT2G48150] or GPX5 [AT3G63080] or GPX6 [AT4G11600] or GPX7 [AT4G31870]

6. glutathione:dehydroascorbate oxidoreductase (MNXR2825_i), EC 1.8.5.1
   ascorbate + glutathione disulfide(2-) <=> L-dehydroascorbate + 2 glutathione  (intracellular)
   Genes: sks12 [AT1G55570] or AT5G21100

7. L-ascorbate:hydrogen-peroxide oxidoreductase (MNXR10312_i), EC 1.11.1.11, 1.11.1.7
   2 H2O + L-dehydroascorbate <=> ascorbate + hydrogen peroxide  (intracellular)
   Genes: APX1 [AT1G07890] or TAPX [AT1G77490] or APX2 [AT3G09640] or SAPX [AT4G08390] or TL29 [AT4G09010] or APX6 [AT4G32320] or APX3 [AT4G35000] or APX5 [AT4G35970]

8. gamma-L-glutamyl-L-cysteine:glycine ligase (ADP-forming) (MNXR2832_i), EC 6.3.2.3
   H(+) + glutathione + ADP + phosphate <=> glycine + ATP + L-gamma-glutamyl-L-cysteinate(1-)  (intracellular)
   Genes: GSH2 [AT5G27380]

9. L-glutamate:L-cysteine gamma-ligase (ADP-forming) (MNXR32879_i), EC 6.3.2.2
   H(+) + L-gamma-glutamyl-L-cysteinate(1-) + ADP + phosphate <=> ATP + L-cysteine zwitterion + L-glutamate  (intracellular)
   Genes: GSH1 [AT4G23100]

10. L-cysteinylglycine dipeptidase (MNXR718_i), EC 3.4.11.1, 3.4.11.2, 3.4.11.23, 3.4.13.-, 3.4.13.18, 3.4.13.3
   H2O + L-cysteinylglycine <=> glycine + L-cysteine zwitterion  (intracellular)
   Genes: AT1G63770 or LAP1 [AT2G24200] or AT4G30910 or LAP2 [AT4G30920]

11. R04951 (MNXR15854_i), EC 3.4.11.1, 3.4.11.2, 3.4.11.23, 3.4.13.-
   H2O + R-S-Cysteinylglycine <=> S-alkyl-L-cysteine + glycine  (intracellular)
   Genes: AT1G63770 or LAP1 [AT2G24200] or AT4G30910 or LAP2 [AT4G30920]

12. (5-Glutamyl)-peptide:amino-acid 5-glutamyltransferase (MNXR48635_i), EC 2.3.2.2
   H2O + R-S-Glutathione <=> H(+) + R-S-Cysteinylglycine + L-glutamate  (intracellular)
   Genes: GGT3 [AT1G69820] or GGT4 [AT4G29210] or GGT1 [AT4G39640] or GGT2 [AT4G39650]

13. glutathione gamma-glutamylaminopeptidase (MNXR31648_i), EC 2.3.2.2, 3.4.11.4, 3.4.19.13
   H2O + glutathione <=> L-cysteinylglycine + L-glutamate  (intracellular)
   Genes: GGT3 [AT1G69820] or GGT4 [AT4G29210] or GGT1 [AT4G39640] or GGT2 [AT4G39650]

14. glutathione:L-amino-acid 5-glutamyltransferase (MNXR54737_i), EC 2.3.2.2
   H(+) + an L-amino acid + glutathione <=> 5-L-glutamyl amino acid + L-cysteinylglycine  (intracellular)
   Genes: GGT3 [AT1G69820] or GGT4 [AT4G29210] or GGT1 [AT4G39640] or GGT2 [AT4G39650]

15. 5-oxo-L-proline amidohydrolase (ATP-hydrolysing) (MNXR33124_i), EC 3.5.2.9
   2 H2O + ATP + 5-oxo-L-prolinate <=> H(+) + ADP + L-glutamate + phosphate  (intracellular)
   Genes: OXP1 [AT5G37830]

16. RX:glutathione R-transferase (MNXR51629_i), EC 2.5.1.18
   hexyl group + R-S-Glutathione <=> glutathione + RX  (intracellular)
   Genes: GSTF7 [AT1G02920] or GSTF6 [AT1G02930] or GSTF5 [AT1G02940] or GSTF4 [AT1G02950] or GSTU18 [AT1G10360] or ERD9 [AT1G10370] or GSTU24 [AT1G17170] or GSTU25 [AT1G17180] or GSTU26 [AT1G17190] or GSTU13 [AT1G27130] or GSTU14 [AT1G27140] or GSTF14 [AT1G49860] or GSTU28 [AT1G53680] or GSTU15 [AT1G59670] or GSTU16 [AT1G59700] or AT1G65820 or GSTU12 [AT1G69920] or GSTU11 [AT1G69930] or GSTU10 [AT1G74590] or GSTU23 [AT1G78320] or GSTU22 [AT1G78340] or GSTU21 [AT1G78360] or GSTU20 [AT1G78370] or GSTU19 [AT1G78380] or GSTF3 [AT2G02930] or GSTU7 [AT2G29420] or GSTU6 [AT2G29440] or GSTU5 [AT2G29450] or GSTU4 [AT2G29460] or GSTU3 [AT2G29470] or GSTU2 [AT2G29480] or GSTU1 [AT2G29490] or GSTF9 [AT2G30860] or GSTF10 [AT2G30870] or GSTF8 [AT2G47730] or GSTF11 [AT3G03190] or GSTU8 [AT3G09270] or GSTU27 [AT3G43800] or GSTL2 [AT3G55040] or ATGSTF13 [AT3G62760] or GSTF2 [AT4G02520] or GSTL1 [AT5G02780] or GSTL3 [AT5G02790] or GSTF12 [AT5G17220] or GSTT1 [AT5G41210] or GSTU9 [AT5G62480]

17. trypanathione:NADP+ oxidoreductase (MNXR15452_i), EC 1.8.1.12
   H(+) + trypanothione disulfide(1+) + NADPH <=> trypanothione(1+) + NADP(+)  (intracellular)
   Genes: RNR1 [AT2G21790] or RNR2A [AT3G23580] or TSO2 [AT3G27060]

18. 2'-deoxyribonucleoside-diphosphate:trypanothione-disulfide 2'-oxidoreductase (MNXR18054_i), EC 1.17.4.1
   H2O + 2'-deoxyribonucleoside diphosphate + trypanothione disulfide(1+) <=> trypanothione(1+) + ribonucleoside diphosphate  (intracellular)
   Genes: RNR1 [AT2G21790] or RNR2A [AT3G23580] or TSO2 [AT3G27060]

19. trypanothione:hydroperoxide oxidoreductase (MNXR60754_i), EC 1.11.1.15
   H2O + trypanothione disulfide(1+) + a primary alcohol <=> trypanothione(1+) + alkyl hydroperoxide  (intracellular)
   Genes: RNR1 [AT2G21790] or RNR2A [AT3G23580] or TSO2 [AT3G27060]

20. 2'-deoxyribonucleoside-diphosphate:tryparedoxin-disulfide 2'-oxidoreductase (MNXR18053_i), EC 1.17.4.1
   H2O + 2'-deoxyribonucleoside diphosphate + Tryparedoxin disulfide <=> ribonucleoside diphosphate + Tryparedoxin  (intracellular)
   Genes: RNR1 [AT2G21790] or RNR2A [AT3G23580] or TSO2 [AT3G27060]

21. S-adenosylmethioninamine:spermidine 3-aminopropyltransferase (MNXR4895_i), EC 2.5.1.16, 2.5.1.22
   H(+) + 5'-S-methyl-5'-thioadenosine + spermine(4+) <=> spermidine(3+) + S-adenosylmethioninaminium  (intracellular)
   Genes: SPDS1 [AT1G23820] or SPDS2 [AT1G70310] or ACL5 [AT5G19530] or SPDS3 [AT5G53120]

22. S-adenosylmethioninamine:putrescine 3-aminopropyltransferase (MNXR4892_i), EC 2.5.1.16
   H(+) + spermidine(3+) + 5'-S-methyl-5'-thioadenosine <=> putrescine + S-adenosylmethioninaminium  (intracellular)
   Genes: SPDS1 [AT1G23820] or SPDS2 [AT1G70310] or ACL5 [AT5G19530] or SPDS3 [AT5G53120]

23. S-adenosylmethioninamine:cadaverine 3-aminopropyltransferase (MNXR60752_i), EC 2.5.1.16
   H(+) + 5'-S-methyl-5'-thioadenosine + aminopropylcadaverine <=> S-adenosylmethioninaminium + cadaverine  (intracellular)
   Genes: SPDS1 [AT1G23820] or SPDS2 [AT1G70310] or ACL5 [AT5G19530] or SPDS3 [AT5G53120]